Glycolysis / Gluconeogenesis in Kitasatospora aureofaciens DM 1
Subsystem of EMBL GEMs Kitasatospora aureofaciens DM 1, a genome-scale metabolic model of Kitasatospora aureofaciens DM 1. It holds 20 reactions and 30 genes.
The model file names no subsystems; reactions are grouped by the subsystem or pathway that their identifiers have in BiGG, VMH, KEGG or MetaCyc, so a group may be only a fragment of its pathway.

- Ethanol + NADP+ <-> Acetaldehyde + H+ + NADPH in the cytosol. Alcohol dehydrogenase (ethanol, NADP) (EC 1.1.1.1, 1.1.1.184, 1.1.1.2), encoded by IE236_RS26880 [WP_030555682_1].
- D-Glycerate 2-phosphate <-> H2O + Phosphoenolpyruvate in the cytosol. Enolase (EC 4.2.1.11), encoded by eno [WP_030290807_1].
- ADP + H+ + Phosphoenolpyruvate -> ATP + Pyruvate in the cytosol. Pyruvate kinase (EC 2.7.1.40), encoded by fabF [WP_030287577_1] or WP_030551204.1.
- CoA + NAD+ + Pyruvate -> Acetyl-CoA + CO2 + NADH in the cytosol. Pyruvate dehydrogenase (EC 2.3.1.12), encoded by lpdA [WP_030285019_1] and sucB [WP_030549982_1] and aceE [WP_030553413_1].
- D-Fructose 1,6-bisphosphate <-> Dihydroxyacetone phosphate + Glyceraldehyde 3-phosphate in the cytosol. Fructose-bisphosphate aldolase (EC 4.1.2.13), encoded by fbaA [WP_030278348_1].
- Dihydroxyacetone phosphate <-> Glyceraldehyde 3-phosphate in the cytosol. Triose-phosphate isomerase (EC 5.3.1.1), encoded by IE236_RS17450 [WP_030288287_1] or tpiA [WP_030288289_1].
- Glyceraldehyde 3-phosphate + NAD+ + Phosphate <-> 3-Phospho-D-glyceroyl phosphate + H+ + NADH in the cytosol. Glyceraldehyde-3-phosphate dehydrogenase (EC 1.2.1.59), encoded by gap [WP_030288285_1] or IE236_RS12440 [WP_030289960_1].
- 3-Phospho-D-glycerate + ATP <-> 3-Phospho-D-glyceroyl phosphate + ADP in the cytosol. Phosphoglycerate kinase (EC 2.7.2.3), encoded by IE236_RS17450 [WP_030288287_1].
- D-Fructose 1,6-bisphosphate + H2O -> D-Fructose 6-phosphate + Phosphate in the cytosol. Fructose-bisphosphatase (EC 3.1.3.11), encoded by hisN [WP_030282273_1] or WP_084768135.1.
- Beta D glucose 6 phosphate <-> D-Fructose 6-phosphate in the cytosol. Glucose 6 phosphate isomerase (EC 5.3.1.9), no gene assigned.
- D-Glucose 6-phosphate <-> D-Fructose 6-phosphate in the cytosol. Glucose-6-phosphate isomerase (EC 5.3.1.9), encoded by pgi [WP_030290033_1].
- NAD+ + Dihydrolipolprotein -> H+ + NADH + Lipoylprotein in the cytosol. Glycine-cleavage complex (EC 1.8.1.4), encoded by IE236_RS32885 [WP_030281007_1] and WP_043389573.1.
- ATP + D-Glucose -> ADP + D-Glucose 6-phosphate + H+ in the cytosol. Hexokinase (D-glucose:ATP) (EC 2.7.1.2), encoded by IE236_RS15870 [WP_030282142_1] or IE236_RS04965 [WP_030282815_1] or IE236_RS13935 [WP_030282924_1].
- GTP + Oxaloacetate -> CO2 + GDP + Phosphoenolpyruvate in the cytosol. PEPCK re (EC 4.1.1.32), encoded by IE236_RS14820 [WP_030286627_1].
- D-Glycerate 2-phosphate <-> 3-Phospho-D-glycerate in the cytosol. Phosphoglycerate mutase (EC 5.4.2.12), encoded by IE236_RS28765 [WP_030283851_1] or IE236_RS21985 [WP_030288521_1] or IE236_RS16920 [WP_030553346_1] or IE236_RS21450 [WP_046386371_1].
- Glycogen -> Branching glycogen in the cytosol. 1,4-alpha-glucan branching enzyme (glycogen -> bglycogen) (EC 2.4.1.18), encoded by WP_043387946.1.
- Branching glycogen -> Glycogen in the cytosol. Glycogen debranching enzyme (bglycogen -> glycogen) (EC 2.4.1.18), encoded by glgX [WP_030281756_1] or glgX [WP_046386490_1].
- Glycogen + Phosphate -> D-Glucose 1-phosphate in the cytosol. Glycogen phosphorylase, encoded by glgP [WP_030551386_1] or WP_043387946.1.
- ATP + D-Glucose 1-phosphate + H+ -> ADPglucose + Diphosphate in the cytosol. Glucose-1-phosphate adenylyltransferase (EC 2.7.7.27), encoded by IE236_RS20580 [WP_030554479_1].
- ADPglucose -> ADP + Glycogen + H+ in the cytosol. Glycogen synthase (ADPGlc) (EC 2.4.1.21), encoded by pelF [WP_046386937_1].

Genes: IE236_RS26880, eno, fbaA, hisN, WP_084768135.1, gap, IE236_RS12440, IE236_RS32885, WP_043389573.1, WP_043387946.1, glgP, pelF, glgX, IE236_RS20580, IE236_RS15870, IE236_RS04965, IE236_RS13935, lpdA, sucB, aceE, IE236_RS14820, pgi, IE236_RS17450, IE236_RS28765, IE236_RS21985, IE236_RS16920, IE236_RS21450, fabF, WP_030551204.1, tpiA